IMP biosynthesis via de novo pathway in Agromyces ramosus

Class: Purine metabolism. Proteins placed by automatic annotation (unreviewed entries).

Sub-pathway: IMP from 5-formamido-1-(5-phospho-D-ribosyl)imidazole-4-carboxamide
Step 1 of 1: IMP cyclohydrolase (EC 3.5.4.10); phosphoribosylaminoimidazolecarboxamide formyltransferase (EC 2.1.2.3). Genes: purH (EV187_2558, A0A4Q7MBG5)
  IMP + H2O = 5-formamido-1-(5-phospho-D-ribosyl)imidazole-4-carboxamide [RHEA:18445]
  (6R)-10-formyltetrahydrofolate + 5-amino-1-(5-phospho-beta-D-ribosyl)imidazole-4-carboxamide = 5-formamido-1-(5-phospho-D-ribosyl)imidazole-4-carboxamide + (6S)-5,6,7,8-tetrahydrofolate [RHEA:22192]

Sub-pathway: N(1)-(5-phospho-D-ribosyl)glycinamide from 5-phospho-alpha-D-ribose 1-diphosphate
Step 1 of 2: amidophosphoribosyltransferase (EC 2.4.2.14). Genes: purF (EV187_3131, A0A4Q7MA25)
  5-phospho-beta-D-ribosylamine + L-glutamate + diphosphate = 5-phospho-alpha-D-ribose 1-diphosphate + L-glutamine + H2O [RHEA:14905]
Step 2 of 2: phosphoribosylamine--glycine ligase (EC 6.3.4.13). Genes: purD (EV187_3135, A0A4Q7MBK0)
  5-phospho-beta-D-ribosylamine + glycine + ATP = N(1)-(5-phospho-beta-D-ribosyl)glycinamide + ADP + phosphate + H(+) [RHEA:17453]

Sub-pathway: N(2)-formyl-N(1)-(5-phospho-D-ribosyl)glycinamide from N(1)-(5-phospho-D-ribosyl)glycinamide (10-formyl THF route)
Step 1 of 1: phosphoribosylglycinamide formyltransferase 1 (EC 2.1.2.2). Genes: purN (EV187_2559, A0A4Q7MCY7)
  N(1)-(5-phospho-beta-D-ribosyl)glycinamide + (6R)-10-formyltetrahydrofolate = N(2)-formyl-N(1)-(5-phospho-beta-D-ribosyl)glycinamide + (6S)-5,6,7,8-tetrahydrofolate + H(+) [RHEA:15053]

Sub-pathway: 5-amino-1-(5-phospho-D-ribosyl)imidazole from N(2)-formyl-N(1)-(5-phospho-D-ribosyl)glycinamide
Step 1 of 2: phosphoribosylformylglycinamidine synthase (EC 6.3.5.3). Genes: purL (EV187_3154, A0A4Q7M9X1), purS (EV187_3147, A0A4Q7MEG2)
  N(2)-formyl-N(1)-(5-phospho-beta-D-ribosyl)glycinamide + L-glutamine + ATP + H2O = 2-formamido-N(1)-(5-O-phospho-beta-D-ribosyl)acetamidine + L-glutamate + ADP + phosphate + H(+) [RHEA:17129]
Step 1 of 2: phosphoribosylformylglycinamidine synthase (EC 6.3.5.3); glutaminase (EC 3.5.1.2). Genes: purQ (EV187_3148, A0A4V2EZ00)
  N(2)-formyl-N(1)-(5-phospho-beta-D-ribosyl)glycinamide + L-glutamine + ATP + H2O = 2-formamido-N(1)-(5-O-phospho-beta-D-ribosyl)acetamidine + L-glutamate + ADP + phosphate + H(+) [RHEA:17129]
  L-glutamine + H2O = L-glutamate + NH4(+) [RHEA:15889]
Step 2 of 2: phosphoribosylformylglycinamidine cyclo-ligase (EC 6.3.3.1). Genes: purM (EV187_3126, A0A4Q7MEE2)
  2-formamido-N(1)-(5-O-phospho-beta-D-ribosyl)acetamidine + ATP = 5-amino-1-(5-phospho-beta-D-ribosyl)imidazole + ADP + phosphate + H(+) [RHEA:23032]

Sub-pathway: 5-amino-1-(5-phospho-D-ribosyl)imidazole-4-carboxylate from 5-amino-1-(5-phospho-D-ribosyl)imidazole (N5-CAIR route)
Step 1 of 2: 5-(carboxyamino)imidazole ribonucleotide synthase (EC 6.3.4.18). Genes: purK (EV187_0356, A0A4Q7MI91)
  5-amino-1-(5-phospho-beta-D-ribosyl)imidazole + hydrogencarbonate + ATP = 5-carboxyamino-1-(5-phospho-D-ribosyl)imidazole + ADP + phosphate + 2 H(+) [RHEA:19317]
Step 2 of 2: 5-(carboxyamino)imidazole ribonucleotide mutase (EC 5.4.99.18). Genes: purE (EV187_0354, A0A4Q7MMD5)
  5-carboxyamino-1-(5-phospho-D-ribosyl)imidazole + H(+) = 5-amino-1-(5-phospho-D-ribosyl)imidazole-4-carboxylate [RHEA:13193]

Sub-pathway: 5-amino-1-(5-phospho-D-ribosyl)imidazole-4-carboxamide from 5-amino-1-(5-phospho-D-ribosyl)imidazole-4-carboxylate
Step 1 of 2: phosphoribosylaminoimidazolesuccinocarboxamide synthase (EC 6.3.2.6). Genes: purC (EV187_3136, A0A4Q7MCV1)
  5-amino-1-(5-phospho-D-ribosyl)imidazole-4-carboxylate + L-aspartate + ATP = (2S)-2-[5-amino-1-(5-phospho-beta-D-ribosyl)imidazole-4-carboxamido]succinate + ADP + phosphate + 2 H(+) [RHEA:22628]
Step 2 of 2: adenylosuccinate lyase (EC 4.3.2.2). Genes: EV187_3437 (A0A4Q7M7K7)
  (2S)-2-[5-amino-1-(5-phospho-beta-D-ribosyl)imidazole-4-carboxamido]succinate = 5-amino-1-(5-phospho-beta-D-ribosyl)imidazole-4-carboxamide + fumarate [RHEA:23920]
  N(6)-(1,2-dicarboxyethyl)-AMP = fumarate + AMP [RHEA:16853]

Sub-pathway: formate from 10-formyl-5,6,7,8-tetrahydrofolate
Step 1 of 1: formyltetrahydrofolate deformylase (EC 3.5.1.10). Genes: purU (EV187_2532, A0A4Q7MBR2)
  (6R)-10-formyltetrahydrofolate + H2O = (6S)-5,6,7,8-tetrahydrofolate + formate + H(+) [RHEA:19833]
